Pathway: Pantothenate and CoA biosynthesis - Pseudomonas wayambapalatensis
KEGG pathway pwy00770
Organism: Pseudomonas wayambapalatensis (Prokaryotes > Bacteria > other Gammaproteobacteria > Pseudomonas)
Projected from a reference pathway through KEGG orthologs, so not all of it need apply to this organism.
Class: Metabolism > Metabolism of cofactors and vitamins

## Pyrimidine degradation, uracil => beta-alanine, thymine => 3-aminoisobutanoate (module M00046, complete in this genome)
1. Uracil <=> 5,6-Dihydrouracil. 5,6-Dihydrouracil + NAD+ <=> Uracil + NADH + H+ (R00977, EC 1.3.1.1). Catalysed by dihydropyrimidine dehydrogenase (NAD+) subunit PreT: HU734_009885; dihydropyrimidine dehydrogenase (NAD+) subunit PreA: preA (HU734_009880).
2. 5,6-Dihydrouracil => 3-Ureidopropionate. 5,6-Dihydrouracil + H2O <=> 3-Ureidopropionate (R02269, EC 3.5.2.2). Catalysed by dihydropyrimidinase: hydA (HU734_009890).
3. 3-Ureidopropionate => beta-Alanine. 3-Ureidopropionate + H2O <=> beta-Alanine + CO2 + Ammonia (R00905, EC 3.5.1.6). Catalysed by beta-ureidopropionase / N-carbamoyl-L-amino-acid hydrolase: HU734_009900, HU734_011960, HU734_022100.
4. New starting compound: Thymine => (R)-5,6-Dihydrothymine. (R)-5,6-Dihydrothymine + NAD+ <=> Thymine + NADH + H+ (R11026, EC 1.3.1.1). Catalysed by dihydropyrimidine dehydrogenase (NAD+) subunit PreT: HU734_009885; dihydropyrimidine dehydrogenase (NAD+) subunit PreA: preA.
5. (R)-5,6-Dihydrothymine => (R)-3-Ureidoisobutyrate. (R)-5,6-Dihydrothymine + H2O <=> (R)-3-Ureidoisobutyrate (R03055, EC 3.5.2.2). Catalysed by dihydropyrimidinase: hydA.
6. (R)-3-Ureidoisobutyrate => (R)-3-Amino-2-methylpropanoate. (R)-3-Ureidoisobutyrate + H2O <=> (R)-3-Amino-2-methylpropanoate + CO2 + Ammonia (R04666, EC 3.5.1.6). Catalysed by beta-ureidopropionase / N-carbamoyl-L-amino-acid hydrolase: HU734_009900, HU734_011960, HU734_022100.

## Pantothenate biosynthesis, valine/L-aspartate => pantothenate (module M00119, partly present)
1. L-Valine <=> 3-Methyl-2-oxobutanoic acid. L-Valine + 2-Oxoglutarate <=> 3-Methyl-2-oxobutanoic acid + L-Glutamate (R01214, EC 2.6.1.42). Catalysed by branched-chain amino acid aminotransferase: HU734_011600.
2. 3-Methyl-2-oxobutanoic acid => 2-Dehydropantoate. 5,10-Methylenetetrahydrofolate + 3-Methyl-2-oxobutanoic acid + H2O <=> Tetrahydrofolate + 2-Dehydropantoate (R01226, EC 2.1.2.11). Catalysed by 3-methyl-2-oxobutanoate hydroxymethyltransferase: panB (HU734_022345).
3. 2-Dehydropantoate <=> (R)-Pantoate. (R)-Pantoate + NADP+ <=> 2-Dehydropantoate + NADPH + H+ (R02472, EC 1.1.1.169). Catalysed by 2-dehydropantoate 2-reductase: HU734_005800, HU734_016945.
4. New starting compound: L-Aspartate => beta-Alanine. Reaction R00489. No gene is listed for this step.
5. (R)-Pantoate + beta-Alanine => Pantothenate. ATP + (R)-Pantoate + beta-Alanine <=> AMP + Diphosphate + Pantothenate (R02473, EC 6.3.2.1). Catalysed by pantoate--beta-alanine ligase: panC (HU734_022350).

## Further reactions
* D-4'-Phosphopantothenate => (R)-4'-Phosphopantothenoyl-L-cysteine. CTP + D-4'-Phosphopantothenate + L-Cysteine <=> CMP + Diphosphate + (R)-4'-Phosphopantothenoyl-L-cysteine (R04231, EC 6.3.2.5). Catalysed by phosphopantothenoylcysteine decarboxylase / phosphopantothenate---cysteine ligase: coaBC (HU734_000305).
* (R)-4'-Phosphopantothenoyl-L-cysteine => Pantetheine 4'-phosphate. (R)-4'-Phosphopantothenoyl-L-cysteine <=> Pantetheine 4'-phosphate + CO2 (R03269, EC 4.1.1.36). Catalysed by phosphopantothenoylcysteine decarboxylase / phosphopantothenate---cysteine ligase: coaBC.
* Pantetheine 4'-phosphate <=> Dephospho-CoA. ATP + Pantetheine 4'-phosphate <=> Diphosphate + Dephospho-CoA (R03035, EC 2.7.7.3). Catalysed by pantetheine-phosphate adenylyltransferase: coaD (HU734_002010).
* Dephospho-CoA => CoA. ATP + Dephospho-CoA <=> ADP + CoA (R00130, EC 2.7.1.24). Catalysed by dephospho-CoA kinase: coaE (HU734_021555).
* Pantetheine 4'-phosphate <=> Dephospho-CoA. Dephospho-CoA + H2O <=> Pantetheine 4'-phosphate + AMP (R03036, EC 3.6.1.9). Catalysed by nucleoside triphosphate diphosphatase: mazG (HU734_019180).
* Acyl-carrier protein => Pantetheine 4'-phosphate + Apo-[acyl-carrier protein]. Acyl-carrier protein + H2O <=> Pantetheine 4'-phosphate + Apo-[acyl-carrier protein] (R01623, EC 3.1.4.14). Catalysed by acyl carrier protein phosphodiesterase: HU734_005970.
* Pyruvate => (S)-2-Acetolactate. (S)-2-Acetolactate + CO2 <=> 2 Pyruvate (R00226, EC 2.2.1.6). Catalysed by acetolactate synthase I/II/III large subunit: HU734_006215, HU734_019410, HU734_022240; acetolactate synthase I/III small subunit: ilvN (HU734_022235).
* (S)-2-Acetolactate => (R)-2,3-Dihydroxy-3-methylbutanoate. (R)-2,3-Dihydroxy-3-methylbutanoate + NADP+ <=> (S)-2-Acetolactate + NADPH + H+ (R04439, EC 1.1.1.86). Catalysed by ketol-acid reductoisomerase: ilvC (HU734_022230).
* (R)-2,3-Dihydroxy-3-methylbutanoate => 3-Methyl-2-oxobutanoic acid. (R)-2,3-Dihydroxy-3-methylbutanoate <=> 3-Methyl-2-oxobutanoic acid + H2O (R04441, EC 4.2.1.9). Catalysed by dihydroxy-acid dehydratase: ilvD (HU734_001975).

## Compounds on the reference map, across all species
CoA; Pyruvate; L-Aspartate; Adenosine 3',5'-bisphosphate; L-Cysteine; beta-Alanine; Uracil; 3-Methyl-2-oxobutanoic acid; L-Valine; Acyl-carrier protein; 5,6-Dihydrouracil; (R)-Pantoate; Spermine; Pantetheine; Pantothenate; Dephospho-CoA; 2-Dehydropantoate; (R)-4-Dehydropantoate; (R)-3,3-Dimethylmalate; Pantetheine 4'-phosphate; 3-Ureidopropionate; D-4'-Phosphopantothenate; Apo-[acyl-carrier protein]; N-((R)-Pantothenoyl)-L-cysteine; (R)-2,3-Dihydroxy-3-methylbutanoate; (R)-4'-Phosphopantothenoyl-L-cysteine; 3-Aminopropanal; Pantothenol; (S)-2-Acetolactate; (R)-4-Phosphopantoate

## Modules complete in this genome
* Valine/isoleucine biosynthesis, pyruvate => valine / 2-oxobutanoate => isoleucine (M00019)
* Pyrimidine degradation, uracil => beta-alanine, thymine => 3-aminoisobutanoate (M00046)

## Related pathways
* Glycolysis / Gluconeogenesis; Pyrimidine metabolism; Alanine, aspartate and glutamate metabolism; Cysteine and methionine metabolism; Arginine and proline metabolism; beta-Alanine metabolism; Propanoate metabolism
